# Protein homeostasis > ubiquitin-proteasome system > 26S proteasome > 19S regulatory particle > ATPase components > regulatory component RPT3

Organism: Brassica napus
Source: MapMan bin assignment (PLAZA 5.0)

Genes assigned to this bin (6):
- A02p07840
- A03p12320
- A10p15940
- C02p13480
- C03p14470
- C09p50190

Identifier: 19.2.5.2.1.3
Parent bin: Protein homeostasis > ubiquitin-proteasome system > 26S proteasome > 19S regulatory particle > ATPase components
